# Other types of O-glycan biosynthesis - Helcobacillus massiliensis
KEGG pathway hmm00514
Organism: Helcobacillus massiliensis (Prokaryotes > Bacteria > Actinomycetota > Helcobacillus)
Derived from the reference map by orthology, which does not show that the pathway is active here.
Only part of this genome's gene assignments is listed here.
Class: Metabolism > Glycan biosynthesis and metabolism

[Reactions]
* Dolichyl phosphate D-mannose + [Protein]-L-serine <=> Dolichyl phosphate + G13027 (R07620, EC 2.4.1.109). Catalysed by dolichyl-phosphate-mannose-protein mannosyltransferase: R3I40_06055.
